Valine, leucine and isoleucine degradation in Saccharomonospora marina XMU15
Subsystem of EMBL GEMs Saccharomonospora marina XMU15, a genome-scale metabolic model of Saccharomonospora marina XMU15. It holds 5 reactions and 4 genes.
The model file names no subsystems; reactions are grouped by the subsystem or pathway that their identifiers have in BiGG, VMH, KEGG or MetaCyc, so a group may be only a fragment of its pathway.

1. 3-hydroxyacyl-CoA dehydratase (3-hydroxyisobutyryl-CoA) (mitochondria), EC 4.2.1.17
   H2O + 2-Methylprop-2-enoyl-CoA -> (S)-3-Hydroxyisobutyryl-CoA  (cytosol)

2. 2 Methylprop 2 enoyl CoA  2 Methylbut 2 enoyl CoA, EC 4.2.1.17
   H2O + Trans-2-Methylbut-2-enoyl-CoA <-> (S)-3-Hydroxy-2-methylbutyryl-CoA  (cytosol)
   Genes: WP_009154847.1 or WP_009155488.1

3. 3 hydroxyacyl CoA dehydrogenase  2 Methylacetoacetyl CoA, EC 1.1.1.35
   NAD+ + (S)-3-Hydroxy-2-methylbutyryl-CoA <-> H+ + NADH + 2-Methyl-3-acetoacetyl-CoA  (cytosol)

4. 2-Methylacetyl-CoA thiolase, EC 2.3.1.9
   CoA + 2-Methyl-3-acetoacetyl-CoA -> Acetyl-CoA + Propanoyl-CoA  (cytosol)
   Genes: WP_009155236.1 or WP_009156025.1

5. 2-oxoisovalerate dehydrogenase (acylating; 3-methyl-2-oxopentanoate), EC 1.2.1.25
   (S)-3-Methyl-2-oxopentanoate + CoA + NAD+ -> CO2 + NADH + 2-Methylbutanoyl-CoA  (cytosol)